# Renal cell carcinoma - Otolemur garnettii (small-eared galago)
KEGG pathway oga05211
Organism: Otolemur garnettii (small-eared galago) (Eukaryotes > Animals > Mammals > Primates)
Derived from the reference map by orthology, which does not show that the pathway is active here.
Class: Human Diseases > Cancer: specific types

Interactions and regulation (reference wiring, genes placed by orthology)
  Key: -> activation, -| inhibition, => induced expression, =| repressed expression, --- binding, -+- dissociation, ..> indirect effect, -/- lost interaction, ... state change.
  CREBBP/EP300 --- HIF1A/EPAS1
  HIF1A/EPAS1 => SLC2A1; VEGFA; TGFB1/TGFB2/TGFB3; PDGFB; TGFA
  EGLN3/EGLN2/EGLN1 -> HIF1A/EPAS1
  ARNT/ARNT2 --- HIF1A/EPAS1
  HGF -> MET
  MET -> GAB1 (phosphorylation)
  MET -> GRB2
  GRB2 -> SOS2/SOS1
  GAB1 -> PIK3CB group (PIK3CB, PIK3CD, PIK3CA, PIK3R1, PIK3R3, PIK3R2); CRKL/CRK; PTPN11; GRB2
  PTPN11 ..> MAPK1/MAPK3
  MAPK1/MAPK3 -> ETS1; JUN (phosphorylation)
  CRKL/CRK -> RAPGEF1
  RAPGEF1 -> RAP1A/RAP1B/100941765 [RAP1B]
  PIK3CB group ..> AKT1/AKT3/AKT2
  AKT1/AKT3/AKT2 -| BAD
  BRAF/RAF1/ARAF -> MAP2K1/MAP2K2 (phosphorylation)
  MAP2K1/MAP2K2 -> MAPK1/MAPK3 (phosphorylation)
  RAC1 -> PAK1 group (PAK1, PAK2, PAK3, PAK4, PAK5, 100946163 [PAK3], 100951458 [PAK6])
  CDC42/100947706 [CDC42] -> PAK1 group
  Fumarate -| EGLN3/EGLN2/EGLN1

Genes
  PIK3CB (100947138): phosphatidylinositol 4,5-bisphosphate 3-kinase catalytic subunit beta isoform [K00922; EC 2.7.1.153]
  PIK3CD (100953367): phosphatidylinositol 4,5-bisphosphate 3-kinase catalytic subunit delta isoform [K00922; EC 2.7.1.153]
  PIK3CA (100954109): phosphatidylinositol 4,5-bisphosphate 3-kinase catalytic subunit alpha isoform [K00922; EC 2.7.1.153]
  100943275: LOW QUALITY PROTEIN: fumarate hydratase, mitochondrial-like [K01679; EC 4.2.1.2]
  FH (100959591): fumarate hydratase, mitochondrial [K01679; EC 4.2.1.2]
  BAD (100962306): bcl2-associated agonist of cell death [K02158]
  PIK3R1 (100949858): phosphatidylinositol 3-kinase regulatory subunit alpha isoform X1 [K02649]
  PIK3R3 (100952580): phosphatidylinositol 3-kinase regulatory subunit gamma isoform X2 [K02649]
  PIK3R2 (100956838): phosphatidylinositol 3-kinase regulatory subunit beta isoform X1 [K02649]
  ETS1 (100944541): protein C-ets-1 [K02678]
  HRAS (100951644): GTPase HRas isoform X1 [K02833]
  SOS2 (100943020): son of sevenless homolog 2 [K03099]
  SOS1 (100958517): son of sevenless homolog 1 isoform X1 [K03099]
  RBX1 (100963359): E3 ubiquitin-protein ligase RBX1 [K03868; EC 2.3.2.32]
  CUL2 (100953859): cullin-2 [K03870]
  100966781: cullin 2 [K03870]
  VHL (100952265): von Hippel-Lindau disease tumor suppressor isoform X1 [K03871]
  ELOC (100945098): elongin-C [K03872]
  ELOB (100954615): elongin-B [K03873]
  RAP1A (100962069): ras-related protein Rap-1A [K04353]
  GRB2 (100948701): growth factor receptor-bound protein 2 [K04364]
  BRAF (100955336): serine/threonine-protein kinase B-raf isoform X1 [K04365; EC 2.7.11.1]
  RAF1 (100941062): RAF proto-oncogene serine/threonine-protein kinase isoform X1 [K04366; EC 2.7.11.1]
  MAP2K1 (100959926): dual specificity mitogen-activated protein kinase kinase 1 [K04368; EC 2.7.12.2]
  MAP2K2 (100956072): dual specificity mitogen-activated protein kinase kinase 2 isoform X2 [K04369; EC 2.7.12.2]
  MAPK1 (100951533): mitogen-activated protein kinase 1 [K04371; EC 2.7.11.24]
  MAPK3 (100957343): mitogen-activated protein kinase 3 [K04371; EC 2.7.11.24]
  RAC1 (100951369): ras-related C3 botulinum toxin substrate 1 [K04392]
  100947706: cell division control protein 42 homolog [K04393]
  CDC42 (100950992): cell division control protein 42 homolog [K04393]
  PAK1 (100950236): serine/threonine-protein kinase PAK 1 [K04409; EC 2.7.11.1]
  PAK2 (100967098): serine/threonine-protein kinase PAK 2 [K04410; EC 2.7.11.1]
  CRKL (100951208): crk-like protein [K04438]
  CRK (100958636): adapter molecule crk isoform X1 [K04438]
  JUN (100965098): transcription factor AP-1 [K04448]
  AKT1 (100945977): RAC-alpha serine/threonine-protein kinase [K04456; EC 2.7.11.1]
  AKT3 (100955276): RAC-gamma serine/threonine-protein kinase [K04456; EC 2.7.11.1]
  AKT2 (100959825): RAC-beta serine/threonine-protein kinase isoform X1 [K04456; EC 2.7.11.1]
  CREBBP (100943144): CREB-binding protein isoform X3 [K04498; EC 2.3.1.48]
  EP300 (100963040): histone acetyltransferase p300 isoform X1 [K04498; EC 2.3.1.48]
  MET (100948196): hepatocyte growth factor receptor isoform X1 [K05099; EC 2.7.10.1]
  VEGFA (100960272): vascular endothelial growth factor A [K05448]
  HGF (100963467): hepatocyte growth factor isoform X2 [K05460]
  100946163: LOW QUALITY PROTEIN: serine\/threonine-protein kinase PAK 3-like [K05733; EC 2.7.11.1]
  PAK3 (100951847): serine/threonine-protein kinase PAK 3 isoform X4 [K05733; EC 2.7.11.1]
  PAK4 (100941945): serine/threonine-protein kinase PAK 4 [K05734; EC 2.7.11.1]
  100951458: serine\/threonine-protein kinase PAK 6 isoform X1 [K05735; EC 2.7.11.1]
  PAK5 (100951027): serine/threonine-protein kinase PAK 5 [K05736; EC 2.7.11.1]
  RAPGEF1 (100965849): rap guanine nucleotide exchange factor 1 [K06277]
  CDKN1A (100946725): cyclin-dependent kinase inhibitor 1 [K06625]
  PTPN11 (100955860): tyrosine-protein phosphatase non-receptor type 11 isoform X2 [K07293; EC 3.1.3.48]
  SLC2A1 (100959166): solute carrier family 2, facilitated glucose transporter member 1 [K07299]
  KRAS (100953050): GTPase KRas isoform X3 [K07827]
  NRAS (100949583): GTPase NRas isoform X1 [K07828]
  100941765: ras-related protein Rap-1b-like protein [K07836]
  RAP1B (100959791): ras-related protein Rap-1b [K07836]
  HIF1A (100941157): hypoxia-inducible factor 1-alpha isoform X2 [K08268]
  TGFA (100959235): protransforming growth factor alpha isoform X2 [K08774]
  ARAF (100947929): serine/threonine-protein kinase A-Raf [K08845; EC 2.7.11.1]
  EPAS1 (100955754): endothelial PAS domain-containing protein 1 [K09095]
  ARNT (100941626): aryl hydrocarbon receptor nuclear translocator isoform X1 [K09097]
  TFE3 (100960420): transcription factor E3 [K09105]
  EGLN3 (100952096): egl nine homolog 3 [K09592; EC 1.14.11.29]
  EGLN2 (100953629): egl nine homolog 2 isoform X1 [K09592; EC 1.14.11.29]
  EGLN1 (100961137): egl nine homolog 1 [K09592; EC 1.14.11.29]
  GAB1 (100949240): GRB2-associated-binding protein 1 isoform X2 [K09593]
  FLCN (100953828): folliculin isoform X2 [K09594]
  PRCC (100941784): proline-rich protein PRCC [K13105]
  TGFB1 (100949640): transforming growth factor beta-1 isoform X2 [K13375]
  TGFB2 (100956747): transforming growth factor beta-2 isoform X2 [K13376]
  TGFB3 (100955213): transforming growth factor beta-3 [K13377]
  ARNT2 (100951209): aryl hydrocarbon receptor nuclear translocator 2 [K15589]
  PDGFB (100943395): platelet-derived growth factor subunit B [K17386]
